MapMan bin: Protein biosynthesis > ribosome biogenesis > small ribosomal subunit (SSU) > SSU proteome > component RPS18
Species: Olea europaea
Database: MapMan bin assignment (PLAZA 5.0)
Identifier: 17.1.3.1.20
Parent bin: Protein biosynthesis > ribosome biogenesis > small ribosomal subunit (SSU) > SSU proteome

Genes assigned to this bin (2):
- Oeu025736.1
- Oeu041718.1
